Histidine biosynthesis in Dermatobacter hominis Kera-3

Genome GCF_020715685.1 (Actinomycetota); 10 of 11 orthologous groups present.

- PrsA, Phosphoribosylpyrophosphate synthetase (COG0462; EC 2.7.6.1): LH044_RS09200 (WP_227759732.1, 327 aa)
- HisG, ATP phosphoribosyltransferase (COG0040; EC 2.4.2.17): LH044_RS01455 (WP_227758021.1, 291 aa)
- HisI1, Phosphoribosyl-AMP cyclohydrolase (COG0139; EC 3.5.4.19): LH044_RS00510 (WP_227757840.1, 134 aa)
- HisA, Phosphoribosylformimino-5-aminoimidazole carboxamide ribonucleotide (ProFAR) isomerase (COG0106; EC 5.3.1.16): LH044_RS00475 (WP_227757833.1, 249 aa)
- HisF, Imidazole glycerol-phosphate, synthase subunit (COG0107; EC 4.3.2.10): LH044_RS00480 (WP_227757834.1, 263 aa)
- HisH, Imidazole glycerol-phosphate synthase, glutamine amidotransferase subunit (COG0118; EC 4.3.2.10): LH044_RS00470 (WP_227757832.1, 212 aa)
- HisB2, Imidazole glycerol-phosphate dehydratase (COG0131; EC 4.2.1.19): LH044_RS00465 (WP_227757831.1, 205 aa)
- HisB1/GmhB, Histidinol phosphatase, HAD superfamily (COG0241; EC 3.1.3.15): LH044_RS08095 (WP_227759470.1, 179 aa)
- HIS2, Histidinol phosphatase, PHP family (COG1387; EC 3.1.3.15): LH044_RS09325 (WP_227759755.1, 364 aa)
- HisD, Histidinol dehydrogenase (COG0141; EC 1.1.1.23): LH044_RS00455 (WP_227757829.1, 440 aa)
Not found in this genome: HisI2 (COG0140)
